Porphyrin and chlorophyll metabolism in unclassified Oscillospiraceae (metagenomic species pangenome msp_0855)
Subsystem of Gut microbiome atlas model msp_0855, a genome-scale metabolic model of unclassified Oscillospiraceae (metagenomic species pangenome msp_0855). It holds 33 reactions.
The model file names no subsystems; reactions are grouped by the subsystem or pathway that their identifiers have in BiGG, VMH, KEGG or MetaCyc, so a group may be only a fragment of its pathway.

1. 5-Aminolevulinate hydro-lyase(adding 5-aminolevulinate and (rxn00029), EC 4.2.1.24
   2 5-Aminolevulinate -> 2 H2O + H+ + Porphobilinogen  (cytosol)

2. Porphobilinogen ammonia-lyase (polymerizing) (rxn00060), EC 2.5.1.61, 4.3.1.8
   H2O + 4 Porphobilinogen -> 4 NH3 + Hydroxymethylbilane  (cytosol)

3. Hydroxymethylbilane hydro-lyase(cyclizing) (rxn02264), EC 4.2.1.75
   Hydroxymethylbilane <-> H2O + UroporphyrinogenIII  (cytosol)

4. S-Adenosyl-L-methionine:uroporphyrin-III C-methyltransferase (rxn02287), EC 2.1.1.107
   2 S-Adenosyl-L-methionine + UroporphyrinogenIII <-> 2 S-Adenosyl-homocysteine + 2 H+ + Precorrin 2  (cytosol)

5. rxn07587, EC 2.1.1.195
   S-Adenosyl-homocysteine + H+ + Cobalt-precorrin 6 -> S-Adenosyl-L-methionine + Cobalt-precorrin 5B  (cytosol)

6. coproporphyrinogen-III:S-adenosyl-L-methionine (rxn04704), EC 1.3.99.22
   2 S-Adenosyl-L-methionine + CoproporphyrinogenIII <-> 2 CO2 + 2 L-Methionine + ProtoporphyrinogenIX + 2 5'-Deoxyadenosine  (cytosol)

7. rxn07586, EC 3.7.1.12
   H+ + Acetaldehyde + Cobalt-precorrin 5B -> H2O + Cobalt-precorrin 5  (cytosol)

8. Uroporphyrinogen-III carboxy-lyase (rxn02288), EC 4.1.1.37
   4 H+ + UroporphyrinogenIII <-> 4 CO2 + CoproporphyrinogenIII  (cytosol)

9. Coproporphyrinogen:oxygen oxidoreductase(decarboxylating) (rxn02303), EC 1.3.3.3
   O2 + 2 H+ + CoproporphyrinogenIII -> 2 H2O + 2 CO2 + ProtoporphyrinogenIX  (cytosol)

10. Protoporphyrin ferro-lyase (rxn00224), EC 4.99.1.1
   Protoporphyrin + Fe2+ -> Heme + 2 H+  (cytosol)

11. (S)-4-Amino-5-oxopentanoate 4,5-aminomutase (rxn01629), EC 5.4.3.8
   5-Aminolevulinate <-> L-Glutamate1-semialdehyde  (cytosol)

12. L-glutamate-semialdehyde: NADP+ (rxn06591), EC 1.2.1.70
   NADPH + H+ + L-Glutamyl-tRNA-Glu <-> NADP + L-Glutamate1-semialdehyde + tRNA-Glu  (cytosol)

13. L-Glutamate:tRNA(Glu) ligase (AMP-forming) (rxn06937), EC 6.1.1.17, 6.1.1.24
   ATP + L-Glutamate + H+ + tRNA-Glu -> PPi + AMP + L-Glutamyl-tRNA-Glu  (cytosol)

14. Mg-protoporphyrin IX magnesium-lyase (rxn02733), EC 6.6.1.1
   H2O + ATP + Mg + Protoporphyrin <-> ADP + Phosphate + 3 H+ + Mg-protoporphyrin IX  (cytosol)

15. Nicotinate-nucleotide:dimethylbenzimidazole (rxn02897), EC 2.4.2.21
   Nicotinate ribonucleotide + Dimethylbenzimidazole <-> H+ + Niacin + alpha-Ribazole 5'-phosphate  (cytosol)

16. alpha-ribazole 5-phosphate phosphatase (rxn03150), EC 3.1.3.73
   H2O + alpha-Ribazole 5'-phosphate -> Phosphate + H+ + alpha-Ribazole  (cytosol)

17. Adenosylcobalamin 5'-phosphate synthase (rxn03538), EC 2.7.8.26
   alpha-Ribazole + Adenosylcobinamide-GDP <-> GMP + Calomide  (cytosol)

18. cob(I)alamin adenosyltransferase (rxn08194), EC 2.5.1.17
   ATP + Cbl <-> Calomide + Triphosphate  (cytosol)

19. ATP:cob(I)yrinic acid-a,c-diamide Cobeta-adenosyltransferase (rxn03535), EC 2.5.1.17
   Triphosphate + Adenosyl cobyrinate diamide -> ATP + Cob(I)yrinate diamide  (cytosol)

20. ATP:cobinamide Cobeta-adenosyltransferase (rxn05029), EC 2.5.1.17
   Triphosphate + Adenosyl cobinamide -> ATP + Cobinamide  (cytosol)

21. Uroporphyrinogen I carboxy-lyase (rxn03384), EC 4.1.1.37
   4 H+ + UroporphyrinogenI <-> 4 CO2 + CoproporphyrinogenI  (cytosol)

22. Precorrin 8X 11,12-methylmutase (rxn03512), EC 5.4.1.2
   H+ + Precorrin 8 <-> Hydrogenobyrinate  (cytosol)

23. rxn06887, EC 6.3.5.9
   2 H2O + 2 ATP + 2 L-Glutamine + Hydrogenobyrinate <-> 2 ADP + 2 Phosphate + 2 L-Glutamate + 2 H+ + Hydrogenobyrinate diamide  (cytosol)

24. adenosylcobyric acid synthase (glutamine-hydrolysing) (rxn03540), EC 6.3.5.10
   4 H2O + 4 ATP + 4 L-Glutamine + Adenosyl cobyrinate diamide <-> 4 ADP + 4 Phosphate + 4 L-Glutamate + 4 H+ + Adenosylcobyric acid  (cytosol)

25. rxn06979, EC 6.3.1.-
   2 H2O + 2 ATP + 2 L-Glutamine + Cobyrinate <-> 2 ADP + 2 Phosphate + 2 L-Glutamate + 2 H+ + Cob(II)yrinate diamide  (cytosol)

26. cobaltochelatase (rxn10476), EC 6.6.1.2
   H2O + ATP + Co2+ + Hydrogenobyrinate diamide <-> ADP + Phosphate + 2 H+ + Cob(II)yrinate diamide  (cytosol)

27. adenosylcobyric acid:(R)-1-aminopropan-2-yl phosphate ligase (rxn04384), EC 6.3.1.10
   ATP + (R)-1-Aminopropan-2-yl phosphate + Adenosylcobyric acid <-> ADP + Phosphate + 2 H+ + Adenosyl cobinamide phosphate  (cytosol)

28. Adenosyl cobinamide kinase (rxn03536), EC 2.7.1.156
   ADP + H+ + Adenosyl cobinamide phosphate -> ATP + Adenosyl cobinamide  (cytosol)

29. adenosylcobyric acid:(R)-1-aminopropan-2-ol ligase (ADP-forming) (rxn05054), EC 6.3.1.10
   ADP + Phosphate + H+ + Adenosyl cobinamide -> ATP + 1-Aminopropan-2-ol + Adenosylcobyric acid  (cytosol)

30. Adenosyl cobinamide phosphate guanyltransferase (rxn03537), EC 2.7.7.62
   GTP + H+ + Adenosyl cobinamide phosphate <-> PPi + Adenosylcobinamide-GDP  (cytosol)

31. rxn04413, EC 2.7.1.156
   GDP + H+ + Adenosyl cobinamide phosphate -> GTP + Adenosyl cobinamide  (cytosol)

32. precorrin-8X methylmutase (rxn04052), EC 5.4.1.2
   Cobalt-precorrin 8 <-> Cobyrinate  (cytosol)

33. L-threonine-O-3-phosphate carboxy-lyase (rxn04385), EC 4.1.1.81
   H+ + L-Threonine phosphate -> CO2 + (R)-1-Aminopropan-2-yl phosphate  (cytosol)